Organism: Photobacterium marinum. Proteins placed by automatic annotation (unreviewed entries).

Sub-pathway: D-ribose 5-phosphate from D-ribulose 5-phosphate (non-oxidative stage)
Step 1 of 1: ribose-5-phosphate isomerase (EC 5.3.1.6). Genes: rpiA (C942_01128, L8J979)
  aldehydo-D-ribose 5-phosphate = D-ribulose 5-phosphate [RHEA:14657]

Sub-pathway: D-glyceraldehyde 3-phosphate and beta-D-fructose 6-phosphate from D-ribose 5-phosphate and D-xylulose 5-phosphate (non-oxidative stage)
Step 2 of 3: transaldolase (EC 2.2.1.2). Genes: tal (C942_00583, L8JEV4)
  D-sedoheptulose 7-phosphate + D-glyceraldehyde 3-phosphate = D-erythrose 4-phosphate + beta-D-fructose 6-phosphate [RHEA:17053]

Pathway: pentose phosphate pathway (carbohydrate degradation) in Photobacterium marinum.
